A KEGG organism pathway
Organism: Pleionea litopenaei (Prokaryotes > Bacteria > other Gammaproteobacteria > Pleionea)
Derived from the reference map by orthology, which does not show that the pathway is active here.

Reaction sequence 1:
(1) L-Serine => O-Acetyl-L-serine. L-Serine + Acetyl-CoA <=> O-Acetyl-L-serine + CoA (R00586, EC 2.3.1.30). Catalysed by serine O-acetyltransferase: cysE (Q9312_01470).
(2) O-Acetyl-L-serine + Hydrogen sulfide => L-Cysteine. O-Acetyl-L-serine + Hydrogen sulfide <=> L-Cysteine + Acetate (R00897, EC 2.5.1.47). Catalysed by cysteine synthase: cysK (Q9312_04840).

Reaction sequence 2 (genes listed for only part of it):
(1) Sulfate <=> Adenylyl sulfate. ATP + Sulfate <=> Diphosphate + Adenylyl sulfate (R00529, EC 2.7.7.4). Catalysed by sulfate adenylyltransferase: Q9312_19005.
(2) Adenylyl sulfate => 3'-Phosphoadenylyl sulfate. Reaction R00509. No gene is listed for this step.
(3) 3'-Phosphoadenylyl sulfate => Sulfite. Thioredoxin + 3'-Phosphoadenylyl sulfate <=> Thioredoxin disulfide + Sulfite + Adenosine 3',5'-bisphosphate (R02021, EC 1.8.4.8). Catalysed by phosphoadenosine phosphosulfate reductase: Q9312_01595.
(4) Sulfite <=> Hydrogen sulfide. Hydrogen sulfide + 3 NADP+ + 3 H2O <=> Sulfite + 3 NADPH + 3 H+ (R00858, EC 1.8.1.2). Catalysed by sulfite reductase (NADPH) flavoprotein alpha-component: Q9312_01585; sulfite reductase (NADPH) hemoprotein beta-component: cysI (Q9312_01590).

Further reactions:
* 3-(Methylthio)propanoyl-CoA => 3-(Methylthio)acryloyl-CoA. 3-(Methylthio)propanoyl-CoA + Acceptor <=> 3-(Methylthio)acryloyl-CoA + Reduced acceptor (R11130, EC 1.3.99.41). Catalysed by 3-(methylsulfanyl)propanoyl-CoA dehydrogenase: Q9312_00565, Q9312_03315.
* 3'-Phosphoadenylyl sulfate => Adenylyl sulfate. 3'-Phosphoadenylyl sulfate + H2O <=> Adenylyl sulfate + Orthophosphate (R00508, EC 3.1.3.7). Catalysed by 3'(2'), 5'-bisphosphate nucleotidase: cysQ (Q9312_11240).
* O-Succinyl-L-homoserine + Hydrogen sulfide => Succinate + L-Homocysteine. O-Succinyl-L-homoserine + Hydrogen sulfide <=> L-Homocysteine + Succinate (R01288, EC 2.5.1.48). Catalysed by cystathionine gamma-synthase: metB (Q9312_10755).
* Hydrogen sulfide => Polysulfide. n Hydrogen sulfide + n Quinone <=> Polysulfide + n Hydroquinone (R10152, EC 1.8.5.4). Catalysed by sulfide:quinone oxidoreductase: Q9312_08460.
* Thiosulfate => Sulfite. Thiosulfate + Cyanide ion <=> Sulfite + Thiocyanate (R01931, EC 2.8.1.1). Catalysed by thiosulfate/3-mercaptopyruvate sulfurtransferase: Q9312_04725; thiosulfate sulfurtransferase: glpE (Q9312_14435).
* L-Homoserine => O-Succinyl-L-homoserine. Succinyl-CoA + L-Homoserine <=> CoA + O-Succinyl-L-homoserine (R01777, EC 2.3.1.46). Catalysed by homoserine O-acetyltransferase/O-succinyltransferase: Q9312_10750.

Compounds on the reference map, across all species:
Acetate; Succinate; 3'-Phosphoadenylyl sulfate; Adenosine 3',5'-bisphosphate; Sulfate; L-Serine; L-Methionine; Acetaldehyde; Sulfur; Sulfite; L-Cysteine; L-Homocysteine; Propanoate; Adenylyl sulfate; Taurine; L-Homoserine; Hydrogen sulfide; Thiosulfate; Methanethiol; Acrylic acid; Dimethyl sulfide; Propenoyl-CoA; O-Acetyl-L-serine; 3-Hydroxypropanoate; O-Succinyl-L-homoserine; 4-Methylthio-2-oxobutanoic acid; Trithionate; Tetrathionate; S-Methyl-L-methionine; 2-(Methylthio)ethanesulfonate; S,S-Dimethyl-beta-propiothetin; 3-(Methylthio)propanoate; Dimethyl sulfone; Dimethyl sulfoxide; Methanesulfonic acid; Alkanesulfonate; S-Sulfanylglutathione; Polysulfide; 3-(Methylthio)propanoyl-CoA; 3-(Methylthio)acryloyl-CoA; (2R)-2-Hydroxy-4-(methylsulfanyl)butanoate; (2R)-4-(Dimethylsulfaniumyl)-2-hydroxybutanoate; Protein-trisulfide; 3-Aminopropyl(dimethyl)sulfanium; 3-Dimethylsulfoniopropionaldehyde

Name of this pathway: Sulfur metabolism - Pleionea litopenaei
KEGG pathway plei00920
Class: Metabolism > Energy metabolism

Sulfur is an essential element for life and the metabolism of organic sulfur compounds plays an important role in the global sulfur cycle. Sulfur occurs in various oxidation states ranging from +6 in sulfate to -2 in sulfide (H2S). Sulfate reduction can occur in both an energy consuming assimilatory pathway and an energy producing dissimilatory pathway. The assimilatory pathway, which is found in a wide range of organisms, produces reduced sulfur compounds for the biosynthesis of S-containing amino acids and does not lead to direct excretion of sulfide. In the dissimilatory pathway, which is restricted to obligatory anaerobic bacterial and archaeal lineages, sulfate (or sulfur) is the terminal electron acceptor of the respiratory chain producing large quantities of inorganic sulfide. Both pathways start from the activation of sulfate by reaction with ATP to form adenylyl sulfate (APS). In the assimilatory pathway APS is converted to 3'-phosphoadenylyl sulfate (PAPS) and then reduced to sulfite, and sulfite is further reduced to sulfide by the assimilatory sulfite reductase. In the dissimilatory pathway APS is directly reduced to sulfite, and sulfite is further reduced to sulfide by the dissimilatory sulfite reductase. The capacity for oxidation of sulfur is quite widespread among bacteria and archaea, comprising phototrophs and chemolithoautotrophs. The SOX (sulfur-oxidation) system is a well-known sulfur oxidation pathway and is found in both photosynthetic and non-photosynthetic sulfur-oxidizing bacteria. Green sulfur bacteria and purple sulfur bacteria carry out anoxygenic photosynthesis with reduced sulfur compounds such as sulfide and elemental sulfur, as well as thiosulfate (in some species with the SOX system), as the electron donor for photoautotrophic growth. In some chemolithoautotrophic sulfur oxidizers (such as Thiobacillus denitrificans), it has been suggested that dissimilatory sulfur reduction enzymes operate in the reverse direction, forming a sulfur oxidation pathway from sulfite to APS and then to sulfate.

Modules complete in this genome:
* Cysteine biosynthesis, serine => cysteine (M00021)

Related pathways:
* Glycine, serine and threonine metabolism; Cysteine and methionine metabolism; Propanoate metabolism; Methane metabolism; Other carbon fixation pathways
